Organism: Ceratophyllum demersum
Source: MapMan bin assignment (PLAZA 5.0)

ATL-subclass (54):
CDE01G0416, CDE02G0671, CDE02G0770, CDE02G0799, CDE02G0829, CDE02G1619, CDE02G1728, CDE02G2125, CDE02G2667, CDE02G3866, CDE02G4161, CDE02G4336, CDE03G0034, CDE03G0183, CDE03G0229, CDE03G0472, CDE04G1485, CDE04G1569, CDE04G2592, CDE05G0695, CDE05G1545, CDE05G1662, CDE05G1898, CDE05G2386, CDE05G2844,
CDE05G2846, CDE05G2929, CDE05G3650, CDE06G0047, CDE06G1690, CDE06G1956, CDE06G2580, CDE06G2704, CDE07G1135, CDE07G1224, CDE08G0354, CDE08G0913, CDE08G1251, CDE08G1589, CDE08G1647, CDE09G0391, CDE09G0987, CDE10G0153, CDE10G0298, CDE10G0353, CDE10G0390, CDE10G0984, CDE10G1098, CDE10G1118, CDE11G0089,
CDE11G0093, CDE11G0273, CDE11G0914, CDE12G0780

BTL-subclass (16):
CDE04G3566, CDE04G2102, CDE08G0325, CDE06G2707, CDE07G0919, CDE02G2759, CDE07G1449, CDE09G0503, CDE09G0176, CDE08G1465, CDE07G0295, CDE02G0864, CDE04G0213, CDE09G1148, CDE04G3374, CDE04G2410

CTL-subclass (17):
CDE05G0982 CDE06G1804 CDE06G0599 CDE07G1696 CDE02G0011 CDE04G0487 CDE02G2914 CDE01G0556 CDE12G0243 CDE05G2104 CDE04G3378 CDE08G0972 CDE07G1698 CDE04G1924 CDE08G0213 CDE05G3466 CDE02G0893

Subgroup 4 (2):
CDE02G4653, CDE06G2509

Subgroup 5 (2):
CDE02G3300, CDE11G0295

Subgroup 6 (5):
CDE06G2813, CDE02G3296, CDE02G4523, CDE02G0401, CDE02G4508

Subgroup 7 (10):
CDE06G0159, CDE04G0150, CDE05G2292, CDE12G0560, CDE02G0971, CDE11G0088, CDE04G0379, CDE07G0909, CDE11G1159, CDE02G0370

Subgroup 8 (2):
CDE02G2149, CDE12G0838

MapMan bin: Protein homeostasis > ubiquitin-proteasome system > ubiquitin-fold protein conjugation > ubiquitin conjugation (ubiquitylation) > ubiquitin-ligase E3 activities > RING-domain E3 ligase activities > RING-H2-class ligase activities
Identifier: 19.2.2.1.4.3.3
Parent bin: Protein homeostasis > ubiquitin-proteasome system > ubiquitin-fold protein conjugation > ubiquitin conjugation (ubiquitylation) > ubiquitin-ligase E3 activities > RING-domain E3 ligase activities
Child terms with annotated genes: Protein homeostasis > ubiquitin-proteasome system > ubiquitin-fold protein conjugation > ubiquitin conjugation (ubiquitylation) > ubiquitin-ligase E3 activities > RING-domain E3 ligase activities > RING-H2-class ligase activities > ATL-subclass ligase (54); Protein homeostasis > ubiquitin-proteasome system > ubiquitin-fold protein conjugation > ubiquitin conjugation (ubiquitylation) > ubiquitin-ligase E3 activities > RING-domain E3 ligase activities > RING-H2-class ligase activities > BTL-subclass ligase (16); Protein homeostasis > ubiquitin-proteasome system > ubiquitin-fold protein conjugation > ubiquitin conjugation (ubiquitylation) > ubiquitin-ligase E3 activities > RING-domain E3 ligase activities > RING-H2-class ligase activities > CTL-subclass ligase (17); Protein homeostasis > ubiquitin-proteasome system > ubiquitin-fold protein conjugation > ubiquitin conjugation (ubiquitylation) > ubiquitin-ligase E3 activities > RING-domain E3 ligase activities > RING-H2-class ligase activities > ubiquitin protein ligase (BRIZ) (2); Protein homeostasis > ubiquitin-proteasome system > ubiquitin-fold protein conjugation > ubiquitin conjugation (ubiquitylation) > ubiquitin-ligase E3 activities > RING-domain E3 ligase activities > RING-H2-class ligase activities > ubiquitin protein ligase (RIN) (2); Protein homeostasis > ubiquitin-proteasome system > ubiquitin-fold protein conjugation > ubiquitin conjugation (ubiquitylation) > ubiquitin-ligase E3 activities > RING-domain E3 ligase activities > RING-H2-class ligase activities > ubiquitin protein ligase (RFI2) (5); Protein homeostasis > ubiquitin-proteasome system > ubiquitin-fold protein conjugation > ubiquitin conjugation (ubiquitylation) > ubiquitin-ligase E3 activities > RING-domain E3 ligase activities > RING-H2-class ligase activities > ubiquitin protein ligase (RIE1) (10); Protein homeostasis > ubiquitin-proteasome system > ubiquitin-fold protein conjugation > ubiquitin conjugation (ubiquitylation) > ubiquitin-ligase E3 activities > RING-domain E3 ligase activities > RING-H2-class ligase activities > ubiquitin protein ligase (BRH) (2)
